Organism: Nesterenkonia xinjiangensis. Proteins placed by automatic annotation (unreviewed entries).

Sub-pathway: isopentenyl diphosphate from 1-deoxy-D-xylulose 5-phosphate
Step 1 of 6: 1-deoxy-D-xylulose-5-phosphate reductoisomerase (EC 1.1.1.267). Genes: dxr (HNR09_002471, A0A7Z0GNB8)
  2-C-methyl-D-erythritol 4-phosphate + NADP(+) = 1-deoxy-D-xylulose 5-phosphate + NADPH + H(+) [RHEA:13717]
Step 3 of 6: 4-(cytidine 5'-diphospho)-2-C-methyl-D-erythritol kinase (EC 2.7.1.148). Genes: ispE (HNR09_000355, A0A7Z0GK81)
  4-CDP-2-C-methyl-D-erythritol + ATP = 4-CDP-2-C-methyl-D-erythritol 2-phosphate + ADP + H(+) [RHEA:18437]
Step 4 of 6: 2-C-methyl-D-erythritol 2,4-cyclodiphosphate synthase (EC 4.6.1.12). Genes: ispF (HNR09_001071, A0A7Z0K9V7)
  4-CDP-2-C-methyl-D-erythritol 2-phosphate = 2-C-methyl-D-erythritol 2,4-cyclic diphosphate + CMP [RHEA:23864]
Step 5 of 6: (E)-4-hydroxy-3-methylbut-2-enyl-diphosphate synthase (flavodoxin) (EC 1.17.7.3). Genes: ispG (HNR09_002492, A0A7Z0GPU6)
  (2E)-4-hydroxy-3-methylbut-2-enyl diphosphate + oxidized [flavodoxin] + H2O + 2 H(+) = 2-C-methyl-D-erythritol 2,4-cyclic diphosphate + reduced [flavodoxin] [RHEA:43604]
Step 6 of 6: 4-hydroxy-3-methylbut-2-enyl diphosphate reductase (EC 1.17.7.4). Genes: ispH (HNR09_000289, A0A7Z0K8N9)
  dimethylallyl diphosphate + 2 oxidized [2Fe-2S]-[ferredoxin] + H2O = (2E)-4-hydroxy-3-methylbut-2-enyl diphosphate + 2 reduced [2Fe-2S]-[ferredoxin] + 2 H(+) [RHEA:24825]
  isopentenyl diphosphate + 2 oxidized [2Fe-2S]-[ferredoxin] + H2O = (2E)-4-hydroxy-3-methylbut-2-enyl diphosphate + 2 reduced [2Fe-2S]-[ferredoxin] + 2 H(+) [RHEA:24488]

Pathway: isopentenyl diphosphate biosynthesis via DXP pathway (isoprenoid biosynthesis) in Nesterenkonia xinjiangensis.
